Protein glycosylation in Erysiphe pulchra

Class: Protein modification. Proteins placed by automatic annotation (unreviewed entries).

Member: UDP-N-acetylglucosamine--dolichyl-phosphate N-acetylglucosaminephosphotransferase (EC 2.7.8.15). Genes: EPUL_000466 (A0A2S4Q0B9)
  a di-trans,poly-cis-dolichyl phosphate + UDP-N-acetyl-alpha-D-glucosamine = an N-acetyl-alpha-D-glucosaminyl-diphospho-di-trans,poly-cis-dolichol + UMP [RHEA:13289]
Member: dolichyl-phosphate-mannose--protein mannosyltransferase (EC 2.4.1.109). Genes: EPUL_000862 (A0A2S4PZZ6)
  a di-trans,poly-cis-dolichyl beta-D-mannosyl phosphate + L-seryl-[protein] = 3-O-(alpha-D-mannosyl)-L-seryl-[protein] + a di-trans,poly-cis-dolichyl phosphate + H(+) [RHEA:17377]
  a di-trans,poly-cis-dolichyl beta-D-mannosyl phosphate + L-threonyl-[protein] = 3-O-(alpha-D-mannosyl)-L-threonyl-[protein] + a di-trans,poly-cis-dolichyl phosphate + H(+) [RHEA:53396]
Member: dolichyl-phosphate beta-D-mannosyltransferase (EC 2.4.1.83). Genes: EPUL_004151 (A0A2S4PR94)
  a di-trans,poly-cis-dolichyl phosphate + GDP-alpha-D-mannose = a di-trans,poly-cis-dolichyl beta-D-mannosyl phosphate + GDP [RHEA:21184]
Member: dolichyl-diphosphooligosaccharide--protein glycotransferase (EC 2.4.99.18). Genes: EPUL_001682 (A0A2S4PZ63)
  a di-trans,poly-cis-dolichyl diphosphooligosaccharide + L-asparaginyl-[protein] = N(4)-(oligosaccharide-(1->4)-N-acetyl-beta-D-glucosaminyl-(1->4)-N-acetyl-beta-D-glucosaminyl)-L-asparaginyl-[protein] + a di-trans,poly-cis-dolichyl diphosphate + H(+) [RHEA:22980]
Member: GDP-Man:Man2GlcNAc2-PP-dolichol alpha-1,6-mannosyltransferase (EC 2.4.1.257); GDP-Man:Man1GlcNAc2-PP-dolichol alpha-1,3-mannosyltransferase (EC 2.4.1.132). Genes: EPUL_001990 (A0A2S4PTY0)
  an alpha-D-Man-(1->3)-beta-D-Man-(1->4)-beta-D-GlcNAc-(1->4)-alpha-D-GlcNAc-diphospho-di-trans,poly-cis-dolichol + GDP-alpha-D-mannose = an alpha-D-Man-(1->3)-[alpha-D-Man-(1->6)]-beta-D-Man-(1->4)-beta-D-GlcNAc-(1->4)-alpha-D-GlcNAc-diphospho-di-trans,poly-cis-dolichol + GDP + H(+) [RHEA:29519]
  a beta-D-Man-(1->4)-beta-D-GlcNAc-(1->4)-alpha-D-GlcNAc-diphospho-di-trans,poly-cis-dolichol + GDP-alpha-D-mannose = an alpha-D-Man-(1->3)-beta-D-Man-(1->4)-beta-D-GlcNAc-(1->4)-alpha-D-GlcNAc-diphospho-di-trans,poly-cis-dolichol + GDP + H(+) [RHEA:29515]
Member: GDP-Man:Man3GlcNAc2-PP-dolichol alpha-1,2-mannosyltransferase (EC 2.4.1.131). Genes: EPUL_004386 (A0A2S4PVK0)
  an alpha-D-Man-(1->3)-[alpha-D-Man-(1->6)]-beta-D-Man-(1->4)-beta-D-GlcNAc-(1->4)-alpha-D-GlcNAc-diphospho-di-trans,poly-cis-dolichol + 2 GDP-alpha-D-mannose = an alpha-D-Man-(1->2)-alpha-D-Man-(1->2)-alpha-D-Man-(1->3)-[alpha-D-Man-(1->6)]-beta-D-Man-(1->4)-beta-D-GlcNAc-(1->4)-alpha-D-GlcNAc-diphospho-di-trans,poly-cis-dolichol + 2 GDP + 2 H(+) [RHEA:29523]
Member: dolichyl-P-Man:Man5GlcNAc2-PP-dolichol alpha-1,3-mannosyltransferase (EC 2.4.1.258). Genes: EPUL_003619 (A0A2S4PQ93)
  an alpha-D-Man-(1->2)-alpha-D-Man-(1->2)-alpha-D-Man-(1->3)-[alpha-D-Man-(1->6)]-beta-D-Man-(1->4)-beta-D-GlcNAc-(1->4)-alpha-D-GlcNAc-diphospho-di-trans,poly-cis-dolichol + a di-trans,poly-cis-dolichyl beta-D-mannosyl phosphate = an alpha-D-Man-(1->2)-alpha-D-Man-(1->2)-alpha-D-Man-(1->3)-[alpha-D-Man-(1->3)-alpha-D-Man-(1->6)]-beta-D-Man-(1->4)-beta-D-GlcNAc-(1->4)-alpha-D-GlcNAc-diphospho-di-trans,poly-cis-dolichol + a di-trans,poly-cis-dolichyl phosphate + H(+) [RHEA:29527]
Member: dolichyl-P-Man:Man7GlcNAc2-PP-dolichol alpha-1,6-mannosyltransferase (EC 2.4.1.260). Genes: EPUL_003910 (A0A2S4PSX9)
  an alpha-D-Man-(1->2)-alpha-D-Man-(1->2)-alpha-D-Man-(1->3)-[alpha-D-Man-(1->2)-alpha-D-Man-(1->3)-alpha-D-Man-(1->6)]-beta-D-Man-(1->4)-beta-D-GlcNAc-(1->4)-alpha-D-GlcNAc-diphospho-di-trans,poly-cis-dolichol + a di-trans,poly-cis-dolichyl beta-D-mannosyl phosphate = an alpha-D-Man-(1->2)-alpha-D-Man-(1->2)-alpha-D-Man-(1->3)-[alpha-D-Man-(1->2)-alpha-D-Man-(1->3)-[alpha-D-Man-(1->6)]-alpha-D-Man-(1->6)]-beta-D-Man-(1->4)-beta-D-GlcNAc-(1->4)-alpha-D-GlcNAc-diphospho-di-trans,poly-cis-dolichol + a di-trans,poly-cis-dolichyl phosphate + H(+) [RHEA:29535]
Member: dolichyl-P-Glc:Glc2Man9GlcNAc2-PP-dolichol alpha-1,2-glucosyltransferase (EC 2.4.1.256). Genes: EPUL_001812 (A0A2S4PXD5)
  an alpha-D-Glc-(1->3)-alpha-D-Glc-(1->3)-alpha-D-Man-(1->2)-alpha-D-Man-(1->2)-alpha-D-Man-(1->3)-[alpha-D-Man-(1->2)-alpha-D-Man-(1->3)-[alpha-D-Man-(1->2)-alpha-D-Man-(1->6)]-alpha-D-Man-(1->6)]-beta-D-Man-(1->4)-beta-D-GlcNAc-(1->4)-alpha-D-GlcNAc-diphospho-di-trans,poly-cis-dolichol + a di-trans,poly-cis-dolichyl beta-D-glucosyl phosphate = a alpha-D-Glc-(1->2)-alpha-D-Glc-(1->3)-alpha-D-Glc-(1->3)-alpha-D-Man-(1->2)-alpha-D-Man-(1->2)-alpha-D-Man-(1->3)-[alpha-D-Man-(1->2)-alpha-D-Man-(1->3)-[alpha-D-Man-(1->2)-alpha-D-Man-(1->6)]-alpha-D-Man-(1->6)]-beta-D-Man-(1->4)-beta-D-GlcNAc-(1->4)-alpha-D-GlcNAc-diphospho-di-trans,poly-cis-dolichol + a di-trans,poly-cis-dolichyl phosphate + H(+) [RHEA:29543]
Member: dolichyl-P-Glc:Glc1Man9GlcNAc2-PP-dolichol alpha-1,3-glucosyltransferase (EC 2.4.1.265). Genes: EPUL_003548 (A0A2S4PNL9)
  an alpha-D-Glc-(1->3)-alpha-D-Man-(1->2)-alpha-D-Man-(1->2)-alpha-D-Man-(1->3)-[alpha-D-Man-(1->2)-alpha-D-Man-(1->3)-[alpha-D-Man-(1->2)-alpha-D-Man-(1->6)]-alpha-D-Man-(1->6)]-beta-D-Man-(1->4)-beta-D-GlcNAc-(1->4)-alpha-D-GlcNAc-diphospho-di-trans,poly-cis-dolichol + a di-trans,poly-cis-dolichyl beta-D-glucosyl phosphate = an alpha-D-Glc-(1->3)-alpha-D-Glc-(1->3)-alpha-D-Man-(1->2)-alpha-D-Man-(1->2)-alpha-D-Man-(1->3)-[alpha-D-Man-(1->2)-alpha-D-Man-(1->3)-[alpha-D-Man-(1->2)-alpha-D-Man-(1->6)]-alpha-D-Man-(1->6)]-beta-D-Man-(1->4)-beta-D-GlcNAc-(1->4)-alpha-D-GlcNAc-diphospho-di-trans,poly-cis-dolichol + a di-trans,poly-cis-dolichyl phosphate + H(+) [RHEA:31307]
Member: ditrans,polycis-polyprenyl diphosphate synthase [(2E,6E)-farnesyl diphosphate specific] (EC 2.5.1.87). Genes: EPUL_000867 (A0A2S4PZV6)
  n isopentenyl diphosphate + (2E,6E)-farnesyl diphosphate = a di-trans,poly-cis-polyprenyl diphosphate + n diphosphate [RHEA:53008]
Member: dolichyl-phosphate-mannose--protein mannosyltransferase (EC 2.4.1.109). Genes: EPUL_000864 (A0A2S4PZV5), EPUL_000316 (A0A2S4Q0C0)
  a di-trans,poly-cis-dolichyl beta-D-mannosyl phosphate + L-threonyl-[protein] = 3-O-(alpha-D-mannosyl)-L-threonyl-[protein] + a di-trans,poly-cis-dolichyl phosphate + H(+) [RHEA:53396]
  a di-trans,poly-cis-dolichyl beta-D-mannosyl phosphate + L-seryl-[protein] = 3-O-(alpha-D-mannosyl)-L-seryl-[protein] + a di-trans,poly-cis-dolichyl phosphate + H(+) [RHEA:17377]
Member: mannosyl-oligosaccharide 1,2-alpha-mannosidase (EC 3.2.1.113). Genes: EPUL_000338 (A0A2S4Q1D7)
  N(4)-(alpha-D-Man-(1->2)-alpha-D-Man-(1->2)-alpha-D-Man-(1->3)-[alpha-D-Man-(1->2)-alpha-D-Man-(1->3)-[alpha-D-Man-(1->2)-alpha-D-Man-(1->6)]-alpha-D-Man-(1->6)]-beta-D-Man-(1->4)-beta-D-GlcNAc-(1->4)-beta-D-GlcNAc)-L-asparaginyl-[protein] (N-glucan mannose isomer 9A1,2,3B1,2,3) + 4 H2O = N(4)-(alpha-D-Man-(1->3)-[alpha-D-Man-(1->3)-[alpha-D-Man-(1->6)]-alpha-D-Man-(1->6)]-beta-D-Man-(1->4)-beta-D-GlcNAc-(1->4)-beta-D-GlcNAc)-L-asparaginyl-[protein] (N-glucan mannose isomer 5A1,2) + 4 beta-D-mannose [RHEA:56008]
  N(4)-(alpha-D-Man-(1->2)-alpha-D-Man-(1->2)-alpha-D-Man-(1->3)-[alpha-D-Man-(1->3)-[alpha-D-Man-(1->2)-alpha-D-Man-(1->6)]-alpha-D-Man-(1->6)]-beta-D-Man-(1->4)-beta-D-GlcNAc-(1->4)-beta-D-GlcNAc)-L-asparaginyl-[protein] (N-glucan mannose isomer 8A1,2,3B1,3) + 3 H2O = N(4)-(alpha-D-Man-(1->3)-[alpha-D-Man-(1->3)-[alpha-D-Man-(1->6)]-alpha-D-Man-(1->6)]-beta-D-Man-(1->4)-beta-D-GlcNAc-(1->4)-beta-D-GlcNAc)-L-asparaginyl-[protein] (N-glucan mannose isomer 5A1,2) + 3 beta-D-mannose [RHEA:56028]
Member: mannosyl-oligosaccharide 1,2-alpha-mannosidase (EC 3.2.1.113). Genes: EPUL_003410 (A0A2S4PSQ9)
  N(4)-(alpha-D-Man-(1->2)-alpha-D-Man-(1->2)-alpha-D-Man-(1->3)-[alpha-D-Man-(1->3)-[alpha-D-Man-(1->2)-alpha-D-Man-(1->6)]-alpha-D-Man-(1->6)]-beta-D-Man-(1->4)-beta-D-GlcNAc-(1->4)-beta-D-GlcNAc)-L-asparaginyl-[protein] (N-glucan mannose isomer 8A1,2,3B1,3) + 3 H2O = N(4)-(alpha-D-Man-(1->3)-[alpha-D-Man-(1->3)-[alpha-D-Man-(1->6)]-alpha-D-Man-(1->6)]-beta-D-Man-(1->4)-beta-D-GlcNAc-(1->4)-beta-D-GlcNAc)-L-asparaginyl-[protein] (N-glucan mannose isomer 5A1,2) + 3 beta-D-mannose [RHEA:56028]
  N(4)-(alpha-D-Man-(1->2)-alpha-D-Man-(1->2)-alpha-D-Man-(1->3)-[alpha-D-Man-(1->2)-alpha-D-Man-(1->3)-[alpha-D-Man-(1->2)-alpha-D-Man-(1->6)]-alpha-D-Man-(1->6)]-beta-D-Man-(1->4)-beta-D-GlcNAc-(1->4)-beta-D-GlcNAc)-L-asparaginyl-[protein] (N-glucan mannose isomer 9A1,2,3B1,2,3) + 4 H2O = N(4)-(alpha-D-Man-(1->3)-[alpha-D-Man-(1->3)-[alpha-D-Man-(1->6)]-alpha-D-Man-(1->6)]-beta-D-Man-(1->4)-beta-D-GlcNAc-(1->4)-beta-D-GlcNAc)-L-asparaginyl-[protein] (N-glucan mannose isomer 5A1,2) + 4 beta-D-mannose [RHEA:56008]
Other members. Genes: EPUL_006305 (A0A2S4PLI4), EPUL_003876 (A0A2S4PQB4), EPUL_004359 (A0A2S4PQV0), EPUL_004350 (A0A2S4PR38), EPUL_002878 (A0A2S4PST4), EPUL_001401 (A0A2S4PWN0), EPUL_002923 (A0A2S4PYG0), EPUL_002805 (A0A2S4PZ02), EPUL_000415 (A0A2S4Q0R7)
